Organism: Elaeis guineensis
Source: MapMan bin assignment (PLAZA 5.0)

MRNA enzyme (2):
p5.00_sc00149_p0048, p5.00_sc00209_p0026

MRNA cap methyltransferase (2):
p5.00_sc00900_p0001, p5.00_sc00009_p0166

CBP80-CBP20 mRNA Cap-Binding complex (2):
p5.00_sc00021_p0048, p5.00_sc00213_p0048

MapMan bin: RNA processing > RNA 5'-end capping
Identifier: 16.1
Parent bin: RNA processing
Child terms with annotated genes: RNA processing > RNA 5'-end capping > mRNA capping enzyme (2); RNA processing > RNA 5'-end capping > mRNA cap methyltransferase (2); RNA processing > RNA 5'-end capping > CBP80-CBP20 mRNA Cap-Binding complex (CBC) (2)
